Pathway: Quorum sensing - Parasalinivibrio latis
KEGG pathway plas02024
Organism: Parasalinivibrio latis (Prokaryotes > Bacteria > other Gammaproteobacteria > Parasalinivibrio)
Genes are placed on KEGG's reference pathway by orthology. The organism may not use every step.
Only part of this genome's gene assignments is listed here.
Class: Cellular Processes > Cellular community - prokaryotes

Interactions and regulation (reference wiring, genes placed by orthology)
* Key: -> activation, -| inhibition, => induced expression, =| repressed expression, --- binding, -+- dissociation, ..> indirect effect, -/- lost interaction, ... state change.
* crp => zur

Genes
* NF212_09885: ABC transporter substrate-binding protein [K01999]
* NF212_25015: ABC transporter substrate-binding protein [K01999]
* NF212_08075: ABC transporter ATP-binding protein [K02031]
* NF212_09600: ABC transporter permease [K02034]
* NF212_23015: ABC transporter ATP-binding protein [K02052]
* secA (NF212_02090): preprotein translocase subunit SecA [K03070; EC 7.4.2.8]
* secB (NF212_15705): preprotein translocase subunit SecB [K03071]
* secE (NF212_16305): preprotein translocase subunit SecE [K03073]
* secG (NF212_14210): preprotein translocase subunit SecG [K03075]
* secY (NF212_01385): preprotein translocase subunit SecY [K03076]
* ffh (NF212_03385): signal recognition particle subunit SRP54 [K03106; EC 3.6.5.4]
* ftsY (NF212_00355): fused signal recognition particle receptor [K03110]
* yajC (NF212_04075): preprotein translocase subunit YajC [K03210]
* yidC (NF212_17180): YidC/Oxa1 family membrane protein insertase [K03217]
* hfq (NF212_01560): host factor-I protein [K03666]
* zur (NF212_15475): Fur family transcriptional regulator, zinc uptake regulator [K09823]
* oppF (NF212_05885): oligopeptide transport system ATP-binding protein [K10823]
* NF212_05820: Hpt domain-containing protein [K10911]
* crp (NF212_01135): CRP/FNR family transcriptional regulator, cyclic AMP receptor protein [K10914]
* ribD (NF212_04320): diaminohydroxyphosphoribosylaminopyrimidine deaminase / 5-amino-6-(5-phosphoribosylamino)uracil reductase [K11752; EC 3.5.4.26, 1.1.1.193]
* oppB (NF212_05870): oligopeptide transport system permease protein [K15581]
* oppC (NF212_05875): oligopeptide transport system permease protein [K15582]
